1D-myo-inositol hexakisphosphate biosynthesis IV (Dictyostelium) in Saccharina japonica
Subsystem of 16bestgem Saccharina japonica, a genome-scale metabolic model of Saccharina japonica. It holds 4 reactions and 10 genes.

reaction | equation | compartment | EC | gene rule | PMID
MYO-INOSITOL-1-PHOSPHATE-SYNTHASE-RXN: 1D-myo-inositol-3-phosphate lyase (isomerizing) | D-glucopyranose 6-phosphate → 1D-myo-inositol 3-monophosphate | cytosol | - | (SJ03230) or (SJ17716 and SJ22198) or (SJ22198) or (SJ17716) | -
RXN-10984 | D-myo-inositol (3,4,6)-trisphosphate + ATP → D-myo-inositol (1,3,4,6)-tetrakisphosphate + ADP + H+ | cytosol | - | (SJ22347) or (SJ15244) or (SJ17680) or (SJ10517) | -
2.7.1.140-RXN: ATP:1D-myo-inositol-1,3,4,6-tetrakisphosphate 5-phosphotransferase | D-myo-inositol (1,3,4,6)-tetrakisphosphate + ATP → H+ + D-myo-inositol 1,3,4,5,6-pentakisphosphate + ADP | cytosol | - | SJ22245 | -
RXN-7163: ATP:1D-myo-inositol 1,3,4,5,6-pentakisphosphate 2-phosphotransferase | ATP + D-myo-inositol 1,3,4,5,6-pentakisphosphate → ADP + phytate + H+ | cytosol | - | (SJ14733) or (SJ21412) | -